Organism: Glycine max
Source: SoyCyc table of 20230103 (computationally predicted pathway/genome database)

Reaction steps:
1. H+ + antheraxanthin + L-ascorbate => zeaxanthin + dehydroascorbate + H2O (EC 1.10.99.3)
   enzyme: violaxanthin de-epoxidase, encoded by Glyma.05G184900, Glyma.03G253500, Glyma.19G251000
   follows step 2
2. zeaxanthin + 2 reduced ferredoxin [iron-sulfur] cluster + 2 H+ + dioxygen => antheraxanthin + 2 oxidized ferredoxin [iron-sulfur] cluster + H2O (EC 1.14.13.90)
   enzyme: zeaxanthin epoxidase, encoded by Glyma.17G174500, Glyma.20G058100, Glyma.12G240501, Glyma.01G186202, Glyma.11G055700, Glyma.09G000600
3. H+ + violaxanthin + L-ascorbate => antheraxanthin + dehydroascorbate + H2O (EC 1.10.99.3)
   enzyme: violaxanthin de-epoxidase, encoded by Glyma.05G184900, Glyma.03G253500, Glyma.19G251000
   follows step 4
4. antheraxanthin + 2 reduced ferredoxin [iron-sulfur] cluster + 2 H+ + dioxygen => violaxanthin + 2 oxidized ferredoxin [iron-sulfur] cluster + H2O (EC 1.14.13.90)
   enzyme: antheraxanthin epoxidase, encoded by Glyma.17G174500, Glyma.20G058100, Glyma.12G240501, Glyma.01G186202, Glyma.11G055700, Glyma.09G000600
   follows step 2

Genes (9): Glyma.05G184900, Glyma.03G253500, Glyma.19G251000, Glyma.17G174500, Glyma.20G058100, Glyma.12G240501, Glyma.01G186202, Glyma.11G055700, Glyma.09G000600

This is the pathway violaxanthin, antheraxanthin and zeaxanthin interconversion

Identifier: PWY-5945
Synonyms: xanthophyll cycle; VAZ cycle; violaxanthin, antheraxanthin and zeaxanthin cycle
Pathway class: C40 Carotenoid Biosynthesis; Metabolite Interconversion
Part of: superpathway of carotenoid biosynthesis in plants
Evidence in the reference record: computational, experimental
References: PMID 12237386

Summary (from the reference record of this pathway):
General information: Carotenoids with cyclic ends are integral constituents of plants, algae and cyanobacteria photosynthetic reaction centers. Animals, including humans, cannot synthesize carotenoids, although they are an essential source of retinoids and vitamin A. These isoprenoids pigments are lipid-soluble and are involved in a variety of functions including: protection against photooxidative stress through energy-dissipation of excess light absorbed by the antenna pigments; light-harvest for photosynthesis; the prominent lutein, as well as zeaxanthin, are involved in the reduction of cataract and macular degeneration; others are exploited as coloring agents in flowers and fruits to attract pollinators (and in industry as food colorant) and agents of seed dispersal; finally they are precursors for the plant growth hormone abscisic acid and vitamin A (for a succinct review of the applications of carotenoids, see [PMID 15012246]). Carotenoids are C40 isoprenoids which consist of eight isoprene units and can be divided in two major groups: carotene and xanthophylls. Carotenes are linear or cyclized hydrocarbons such as lycopene, α-carotene and β-carotene. Xanthophylls are oxygenated derivatives (epoxy, keto or hydroxyl groups) of carotenes; for example: lutein, zeaxanthin. The carotenoid composition varies from species to species; the concentration and composition of xanthophylls are affected by light intensity and the accumulation of specific carotenoids in fruit and flower chromoplasts is a highly, developmentally regulated process [PMID 12232210, 8485401]. Important carotenoids variations are observed during fruit ripening (for review, see [PMID 10205893]). Higher plant chloroplasts typically accumulate lutein, β-carotene, violaxanthin and neoxanthin in the thylakoid membrane-bound photosystems [PMID 1885603]. β-Carotene is generally found in the reaction center where it plays a critical photoprotective role by quenching triplet chlorophyll and singlet oxygen, and can undergo rapid degradation during photooxidation. Adjacent to the reaction centers, in the core complex proteins, β-carotene and lutein can be found [PMID 1885603, 8444169]. Finally, the surrounding antenna complexes contain xanthophylls (lutein, violaxanthin and neoxanthin) [PMID 1885603, 8444169]. In the chromoplasts of ripening fruits and flower petals, and in the chloroplasts of senescing leaves, the carotenoids are found in membranes or in oil bodies or other structures within the stroma. This pathway: The epoxidation reaction of the xanthophyll cycle consists of the conversion of zeaxanthin to antheraxanthin and violaxanthin and is carried out by the zeaxanthin epoxidase. The isolated cDNA for this enzyme from tobacco was used to identify potential epoxidases of other plants. It has been demonstrated that in Arabidopsis plants defective in osmotic stress-regulated gene induction the LOS6/ABA1 gene encodes a zeaxanthin epoxidase that functions in ABA biosynthesis [PMID 11779861].
